L-proline biosynthesis in Cystobacter ferrugineus

Class: Amino-acid biosynthesis. Proteins placed by automatic annotation (unreviewed entries).

Sub-pathway: L-glutamate 5-semialdehyde from L-glutamate
Step 1 of 2: glutamate 5-kinase (EC 2.7.2.11). Genes: proB (BON30_44350, A0A1L9AWF8)
  L-glutamate + ATP = L-glutamyl 5-phosphate + ADP [RHEA:14877]
Step 2 of 2: glutamate-5-semialdehyde dehydrogenase (EC 1.2.1.41). Genes: proA (BON30_43745, A0A1L9AWQ4)
  L-glutamate 5-semialdehyde + phosphate + NADP(+) = L-glutamyl 5-phosphate + NADPH + H(+) [RHEA:19541]

Sub-pathway: L-proline from L-glutamate 5-semialdehyde
Step 1 of 1: pyrroline-5-carboxylate reductase (EC 1.5.1.2). Genes: proC (BON30_41355, A0A1L9AYE5)
  L-proline + NAD(+) = (S)-1-pyrroline-5-carboxylate + NADH + 2 H(+) [RHEA:14105]
  L-proline + NADP(+) = (S)-1-pyrroline-5-carboxylate + NADPH + 2 H(+) [RHEA:14109]
